PI3K-AKT-mTOR signaling and therapeutic opportunities in prostate cancer
Organism: Canis familiaris. WikiPathways WP3844.
This pathway was inferred from Homo sapiens pathway WP3844.gpml (WP3844_r137124) with a 91.0% conversion rate.
Classified as: signaling pathway; prostate cancer; disease pathway; phosphatidylinositol 3-kinase signaling pathway; phosphatidylinositol 3-kinase-Akt signaling pathway; cancer pathway

This pathway is based on figure 1 from Merritt et al. (See Bibliography). The PI3K-AKT-mTOR signaling pathway has been shown to have a significant correlation with the development of castration-resistant prostate cancer. The signaling pathway regulates many cellular processes such as protein synthesis, proliferation, survival, metabolism, and differentiation, all factors that would increase a cancerous cell's ability to survive. Scientists have explored the use of various inhibitors for different parts of the signaling pathway, and have been faced with varying success. 


Proteins on this pathway have targeted assays available via the CPTAC Assay Portal.

Interactions (the order is not curated; it follows the arrows of the diagram):
1. (Receptor Tyrosine Kinases, G Protein-coupled Receptors, HRAS, NRAS, KRAS) leads to PIK3CA:PIK3CB:PIK3R1:PIK3R2:PIK3R3 (LOC100856339):PIK3CG complex (dashed line)
2. PI3K inhibitors inhibits PIK3CA:PIK3CB:PIK3R1:PIK3R2:PIK3R3 (LOC100856339):PIK3CG complex
3. PDK1 leads to AKT1
4. AKT1 leads to (FOXO3, FOXO1, BAD, CDKN1B, GSK3B, FOXO4)
5. AKT1 inhibits TSC2
6. AKT1 leads to eNOS
7. TSC2 inhibits RHEB
8. RHEB leads to mTORC1 (MLST8:RPTOR:MTOR complex)
9. mTORC1 (MLST8:RPTOR:MTOR complex) leads to RB1CC1:ULK1:ATG13 complex
10. mTORC1 (MLST8:RPTOR:MTOR complex) leads to TFEB
11. mTORC1 (MLST8:RPTOR:MTOR complex) leads to GSK3B
12. mTORC1 (MLST8:RPTOR:MTOR complex) leads to GRB10
13. mTORC1 (MLST8:RPTOR:MTOR complex) inhibits EIF4EBP1
14. AKT inhibitors inhibits AKT1
15. ATP site mTOR inhibitors inhibits mTORC2 (MLST8:MTOR:RICTOR:MAPKAP1 complex)
16. ATP site mTOR inhibitors inhibits mTORC1
17. mTORC2 (MLST8:MTOR:RICTOR:MAPKAP1 complex) leads to AKT1
18. Allosteric mTOR inhibitors inhibits mTORC1 (dashed line)
19. PIP2 leads to PIP3 (catalysed by PIK3CA:PIK3CB:PIK3R1:PIK3R2:PIK3R3 (LOC100856339):PIK3CG complex)
20. PIP3 leads to PIP2 (catalysed by PTEN)
21. PIP3 leads to AKT1

Genes and proteins (31): TSC2, MLST8, GRB10, RPTOR, FOXO3, AKT1, TFEB, FOXO1, RB1CC1, PTEN, BAD, ULK1, PDK1, EIF4EBP1, MTOR, CDKN1B, GSK3B, ATG13, RHEB, RICTOR, FOXO4, PIK3CA, PIK3CB, PIK3R1, PIK3R2, LOC100856339, PIK3CG, HRAS, NRAS, KRAS, MAPKAP1

Metabolites: PIP3 (HMDB0010147), PIP2 (HMDB0010035)

References:
- Merritt P Edlind et al. (2014) PI3K-AKT-mTOR singaling in prostate cancer progression and androgen deprivation therapy resistance NIH. PMID 24759575